Organism: Naasia lichenicola. Proteins placed by automatic annotation (unreviewed entries).

Member: pyridoxal 5'-phosphate synthase (glutamine hydrolyzing) (EC 4.3.3.6). Genes: pdxS (E6C64_11400, A0A4S4FGE9), pdxS (E6C64_01280, A0A4S4FSA3)
  aldehydo-D-ribose 5-phosphate + D-glyceraldehyde 3-phosphate + L-glutamine = pyridoxal 5'-phosphate + L-glutamate + phosphate + 3 H2O + H(+) [RHEA:31507]
Member: pyridoxal 5'-phosphate synthase (glutamine hydrolyzing) (EC 4.3.3.6); glutaminase (EC 3.5.1.2). Genes: pdxT (E6C64_01285, A0A4S4FTV7)
  aldehydo-D-ribose 5-phosphate + D-glyceraldehyde 3-phosphate + L-glutamine = pyridoxal 5'-phosphate + L-glutamate + phosphate + 3 H2O + H(+) [RHEA:31507]
  L-glutamine + H2O = L-glutamate + NH4(+) [RHEA:15889]

Pathway: pyridoxal 5'-phosphate biosynthesis (cofactor biosynthesis) in Naasia lichenicola.
